Tetrahydrofolate biosynthesis in Rozella allomycis CSF55

Class: Cofactor biosynthesis. Proteins placed by automatic annotation (unreviewed entries).

Sub-pathway: 7,8-dihydrofolate from 2-amino-4-hydroxy-6-hydroxymethyl-7,8-dihydropteridine diphosphate and 4-aminobenzoate
Step 1 of 2: dihydropteroate synthase (EC 2.5.1.15); 2-amino-4-hydroxy-6-hydroxymethyldihydropteridine diphosphokinase (EC 2.7.6.3); dihydroneopterin aldolase (EC 4.1.2.25). Genes: O9G_001733 (A0A075ASQ9)
  (7,8-dihydropterin-6-yl)methyl diphosphate + 4-aminobenzoate = 7,8-dihydropteroate + diphosphate [RHEA:19949]
  6-hydroxymethyl-7,8-dihydropterin + ATP = (7,8-dihydropterin-6-yl)methyl diphosphate + AMP + H(+) [RHEA:11412]
  7,8-dihydroneopterin = 6-hydroxymethyl-7,8-dihydropterin + glycolaldehyde [RHEA:10540]
